Folate Metabolism in Fluviicola taffensis DSM 16823
Subsystem of EMBL GEMs Fluviicola taffensis DSM 16823, a genome-scale metabolic model of Fluviicola taffensis DSM 16823. It holds 9 reactions and 8 genes.
The model file names no subsystems; reactions are grouped by the subsystem or pathway that their identifiers have in BiGG, VMH, KEGG or MetaCyc, so a group may be only a fragment of its pathway.

- Glycolaldehyde + H2O + Nicotinamide adenine dinucleotide -> Glycolate + 2 H+ + Nicotinamide adenine dinucleotide - reduced in the cytosol. Glycolaldehyde dehydrogenase (EC 1.2.1.21), encoded by WP_013686683.1 or WP_013687830.1.
- ATP + 2 Amino 4 hydroxy 6 hydroxymethyl 7 8 dihydropteridine -> AMP + H+ + 2 Amino 4 hydroxy 6 hydroxymethyl 7 8 dihydropteridine diphosphate in the cytosol. 2-amino-4-hydroxy-6-hydroxymethyldihydropteridine diphosphokinase, encoded by WP_013687266.1.
- 4-Aminobenzoate + 2 Amino 4 hydroxy 6 hydroxymethyl 7 8 dihydropteridine diphosphate -> Dihydropteroate + Diphosphate in the cytosol. Dihydropteroate synthase (EC 2.5.1.15), encoded by WP_013687907.1.
- 5,10-Methylenetetrahydrofolate + Nicotinamide adenine dinucleotide phosphate <-> 5,10-Methenyltetrahydrofolate + Nicotinamide adenine dinucleotide phosphate - reduced in the cytosol. Methylenetetrahydrofolate dehydrogenase (NADP) (EC 1.5.1.5), encoded by WP_013688017.1.
- H2O + 5,10-Methenyltetrahydrofolate <-> 10-Formyltetrahydrofolate + H+ in the cytosol. Methenyltetrahydrofolate cyclohydrolase (EC 3.5.4.9), encoded by WP_013688017.1.
- H2O + 5,10-Methenyltetrahydrofolate -> 5-Formyltetrahydrofolate + H+ in the cytosol. Tetrahydrofolate aminomethyltransferase (EC 2.1.2.10), encoded by WP_013687181.1.
- 5-Formyltetrahydrofolate + H+ -> H2O + 5,10-Methenyltetrahydrofolate in the cytosol. Aminomethyltransferase (EC 2.1.2.10), encoded by WP_013685906.1.
- 7,8-Dihydrofolate + Nicotinamide adenine dinucleotide phosphate <-> Nicotinamide adenine dinucleotide phosphate - reduced + Folate in the cytosol. Dihydrofolate reductase, encoded by WP_013685591.1.
- Nicotinamide adenine dinucleotide phosphate - reduced + Folate -> 7,8-Dihydrofolate + Nicotinamide adenine dinucleotide phosphate in the cytosol. Folate reductase (EC 1.5.1.3), no gene assigned.

Genes: WP_013685591.1, WP_013687907.1, WP_013685906.1, WP_013686683.1, WP_013687830.1, WP_013687266.1, WP_013688017.1, WP_013687181.1